One subsystem of EMBL GEMs Bacillus coagulans DSM 1 ATCC 7050, a genome-scale metabolic model of Bacillus coagulans DSM 1 ATCC 7050: 53 reactions and 13 genes.
The model file names no subsystems; reactions are grouped by the subsystem or pathway that their identifiers have in BiGG, VMH, KEGG or MetaCyc, so a group may be only a fragment of its pathway.

reaction | equation | compartment | EC | gene rule | PMID
2-acyl-glycerophospho-ethanolamine acyltransferase (n-C14:1) | 2-Acyl-sn-glycero-3-phosphoethanolamine (n-C14:1) + ATP + Tetradecenoate (n-C14:1) → AMP + Phosphatidylethanolamine (ditetradec-7-enoyl, n-C14:1) + Diphosphate | cytosol | - | - | -
2-acyl-glycerophospho-ethanolamine acyltransferase (n-C16:1) | 2-Acyl-sn-glycero-3-phosphoethanolamine (n-C16:1) + ATP + Hexadecenoate (n-C16:1) → AMP + Phosphatidylethanolamine (dihexadec-9enoyl, n-C16:1) + Diphosphate | cytosol | - | - | -
Acyl-(acyl carrier protein):phosphate acyltransferase (C18:1) | H+ + Cis-octadec-11-enoyl-[acyl-carrier protein] (n-C18:1) + Phosphate → Acyl carrier protein + Octadecanoyl-phosphate (n-C18:1) | cytosol | - | - | -
Acyl-phosphate:glycerol-3-phosphate acyltransferase (C18:1) | Glycerol 3-phosphate + Octadecanoyl-phosphate (n-C18:1) → 1-octadec-11-enoyl-sn-glycerol 3-phosphate + H+ + Phosphate | cytosol | - | BF29_RS13030 or plsY | -
1-octadec-7-enoyl-sn-glycerol 3-phosphate O-acyltransferase (n-C18:1) | 1-octadec-11-enoyl-sn-glycerol 3-phosphate + Cis-octadec-11-enoyl-[acyl-carrier protein] (n-C18:1) → Acyl carrier protein + 1,2-dioctadec-11-enoyl-sn-glycerol 3-phosphate | cytosol | 2.3.1.51 | - | -
CDP-diacylglycerol synthetase (n-C18:1) | CTP + H+ + 1,2-dioctadec-11-enoyl-sn-glycerol 3-phosphate → CDP-1,2-dioctadec-11-enoylglycerol + Diphosphate | cytosol | 2.7.7.41 | BF29_RS05250 | -
Phosphatidylglycerol synthase (n-C18:1) | CDP-1,2-dioctadec-11-enoylglycerol + Glycerol 3-phosphate → CMP + H+ + Phosphatidylglycerophosphate (dioctadec-11-enoyl, n-C18:1) | cytosol | 2.7.8.5 | - | -
Acylphosphatase (C18:1) | H2O + Octadecanoyl-phosphate (n-C18:1) → 2 H+ + Octadecenoate (n-C18:1) + Phosphate | cytosol | - | BF29_RS03970 | -
Aldose reductase (acetol) | Acetol + H+ + NADH → (R)-Propane-1,2-diol + NAD+ | cytosol | - | BF29_RS08020 | -
Diacylglycerol kinase (n-C18:0) | 1,2-Diacyl-sn-glycerol (dioctadecanoyl, n-C18:0) + ATP → ADP + H+ + 1,2-dioctadecanoyl-sn-glycerol 3-phosphate | cytosol | - | BF29_RS03925 | -
CDP-diacylglycerol synthetase (n-C18:0) | CTP + H+ + 1,2-dioctadecanoyl-sn-glycerol 3-phosphate → CDP-1,2-dioctadecanoylglycerol + Diphosphate | cytosol | 2.7.7.41 | BF29_RS05250 | -
Phosphatidylserine syntase (n-C18:0) | CDP-1,2-dioctadecanoylglycerol + L-Serine → CMP + H+ + Phosphatidylserine (dioctadecanoyl, n-C18:0) | cytosol | 2.7.8.8 | pssA | -
Phosphatidylserine decarboxylase (n-C18:0) | H+ + Phosphatidylserine (dioctadecanoyl, n-C18:0) → CO2 + Phosphatidylethanolamine (dioctadecanoyl, n-C18:0) | cytosol | 4.1.1.65 | - | -
Lysophospholipase L2 (2-acylglycerophosphoethanolamine, n-C12:0) | 2-Acyl-sn-glycero-3-phosphoethanolamine (n-C12:0) + H2O → Dodecanoate (n-C12:0) + Sn-Glycero-3-phosphoethanolamine + H+ | cytosol | - | - | -
2-acyl-glycerophospho-glycerol acyltransferase (n-C12:0) | 2-Acyl-sn-glycero-3-phosphoglycerol (n-C12:0) + ATP + Dodecanoate (n-C12:0) → AMP + Phosphatidylglycerol (didodecanoyl, n-C12:0) + Diphosphate | cytosol | - | - | -
Glycerophosphodiester phosphodiesterase (Glycerophosphoethanolamine) | Sn-Glycero-3-phosphoethanolamine + H2O → Ethanolamine + Glycerol 3-phosphate + H+ | cytosol | 3.1.4.46 | BF29_RS14405 or BF29_RS10695 | -
Glycerol-3-phosphate acyltransferase (C12:0) | Dodecanoyl-ACP (n-C12:0ACP) + Glycerol 3-phosphate → 1-dodecanoyl-sn-glycerol 3-phosphate + Acyl carrier protein | cytosol | 2.3.1.15 | plsX | -
1-tetradecanoyl-sn-glycerol 3-phosphate O-acyltransferase (n-C12:0) | 1-dodecanoyl-sn-glycerol 3-phosphate + Dodecanoyl-ACP (n-C12:0ACP) → Acyl carrier protein + 1,2-didodecanoyl-sn-glycerol 3-phosphate | cytosol | 2.3.1.51 | - | -
CDP-diacylglycerol synthetase (n-C12:0) | CTP + H+ + 1,2-didodecanoyl-sn-glycerol 3-phosphate → CDP-1,2-didodecanoylglycerol + Diphosphate | cytosol | 2.7.7.41 | BF29_RS05250 | -
Phosphatidylserine syntase (n-C12:0) | CDP-1,2-didodecanoylglycerol + L-Serine → CMP + H+ + Phosphatidylserine (didodecanoyl, n-C12:0) | cytosol | 2.7.8.8 | pssA | -
Phosphatidylserine decarboxylase (n-C12:0) | H+ + Phosphatidylserine (didodecanoyl, n-C12:0) → CO2 + Phosphatidylethanolamine (didodecanoyl, n-C12:0) | cytosol | 4.1.1.65 | - | -
Glycerol-3-phosphate acyltransferase (C14:0) | Glycerol 3-phosphate + Myristoyl-ACP (n-C14:0ACP) → 1-tetradecanoyl-sn-glycerol 3-phosphate + Acyl carrier protein | cytosol | 2.3.1.15 | plsX | -
1-tetradecanoyl-sn-glycerol 3-phosphate O-acyltransferase (n-C14:0) | 1-tetradecanoyl-sn-glycerol 3-phosphate + Myristoyl-ACP (n-C14:0ACP) → Acyl carrier protein + 1,2-ditetradecanoyl-sn-glycerol 3-phosphate | cytosol | 2.3.1.51 | - | -
CDP-diacylglycerol synthetase (n-C14:0) | CTP + H+ + 1,2-ditetradecanoyl-sn-glycerol 3-phosphate → CDP-1,2-ditetradecanoylglycerol + Diphosphate | cytosol | 2.7.7.41 | BF29_RS05250 | -
Phosphatidylserine syntase (n-C14:0) | CDP-1,2-ditetradecanoylglycerol + L-Serine → CMP + H+ + Phosphatidylserine (ditetradecanoyl, n-C14:0) | cytosol | - | pssA | -
Phosphatidylserine decarboxylase (n-C14:0) | H+ + Phosphatidylserine (ditetradecanoyl, n-C14:0) → CO2 + Phosphatidylethanolamine (ditetradecanoyl, n-C14:0) | cytosol | - | - | -
Glycerol-3-phosphate acyltransferase (C16:0) | Glycerol 3-phosphate + Palmitoyl-ACP (n-C16:0ACP) → 1-hexadecanoyl-sn-glycerol 3-phosphate + Acyl carrier protein | cytosol | 2.3.1.15 | plsX or plsY | -
1-hexadecanoyl-sn-glycerol 3-phosphate O-acyltransferase (n-C16:0) | 1-hexadecanoyl-sn-glycerol 3-phosphate + Palmitoyl-ACP (n-C16:0ACP) → Acyl carrier protein + 1,2-dihexadecanoyl-sn-glycerol 3-phosphate | cytosol | 2.3.1.51 | - | -
CDP-diacylglycerol synthetase (n-C16:0) | CTP + H+ + 1,2-dihexadecanoyl-sn-glycerol 3-phosphate → CDP-1,2-dihexadecanoylglycerol + Diphosphate | cytosol | 2.7.7.41 | BF29_RS05250 | -
Phosphatidylserine syntase (n-C16:0) | CDP-1,2-dihexadecanoylglycerol + L-Serine → CMP + H+ + Phosphatidylserine (dihexadecanoyl, n-C16:0) | cytosol | 2.7.8.8 | pssA | -
Phosphatidylserine decarboxylase (n-C16:0) | H+ + Phosphatidylserine (dihexadecanoyl, n-C16:0) → CO2 + Phosphatidylethanolamine (dihexadecanoyl, n-C16:0) | cytosol | 4.1.1.65 | - | -
Glycerol-3-phosphate acyltransferase (C18:0) | Glycerol 3-phosphate + Octadecanoyl-ACP (n-C18:0ACP) → 1-octadecanoyl-sn-glycerol 3-phosphate + Acyl carrier protein | cytosol | 2.3.1.15 | plsX or plsY | -
1-octadecanoyl-sn-glycerol 3-phosphate O-acyltransferase (n-C18:0) | 1-octadecanoyl-sn-glycerol 3-phosphate + Octadecanoyl-ACP (n-C18:0ACP) → Acyl carrier protein + 1,2-dioctadecanoyl-sn-glycerol 3-phosphate | cytosol | 2.3.1.51 | - | -
Glycerol-3-phosphate acyltransferase (C18:1) | Glycerol 3-phosphate + Cis-octadec-11-enoyl-[acyl-carrier protein] (n-C18:1) → 1-octadec-11-enoyl-sn-glycerol 3-phosphate + Acyl carrier protein | cytosol | 2.3.1.15 | plsX or plsY | -
Glycerol-3-phosphate dehydrogenase (NAD) | Glycerol 3-phosphate + NAD+ ⇌ Dihydroxyacetone phosphate + H+ + NADH | cytosol | 1.1.1.94 | BF29_RS03105 | -
Glycerol 3 phosphate dehydrogenase  menaquinone 7 | Glycerol 3-phosphate + Menaquinone 7 → Dihydroxyacetone phosphate + Menaquinol 7 | cytosol | - | BF29_RS13635 | -
Lysophospholipase L2 (2-acylglycerophosphoethanolamine, n-C16:0) | 2-Acyl-sn-glycero-3-phosphoethanolamine (n-C16:0) + H2O → Sn-Glycero-3-phosphoethanolamine + H+ + Hexadecanoate (n-C16:0) | cytosol | 3.1.1.5 | BF29_RS05695 | -
Lysophospholipase L2 (2-acylglycerophosphoethanolamine, n-C18:0) | 2-Acyl-sn-glycero-3-phosphoethanolamine (n-C18:0) + H2O → Sn-Glycero-3-phosphoethanolamine + H+ + Octadecanoate (n-C18:0) | cytosol | 3.1.1.5 | BF29_RS05695 | -
Lysophospholipase L2 (2-acylglycerophosphoglycerol, n-C18:1) | 2-Acyl-sn-glycero-3-phosphoglycerol (n-C18:1) + H2O → Glycerophosphoglycerol + H+ + Octadecenoate (n-C18:1) | cytosol | - | - | -
Glycerophosphodiester phosphodiesterase (Glycerophosphoglycerol) | Glycerophosphoglycerol + H2O → Glycerol + Glycerol 3-phosphate + H+ | cytosol | 3.1.4.46 | BF29_RS14405 or BF29_RS10695 | -
Phosphatidate phosphatase (periplasmic, n-C18:0) | H2O + 1,2-dioctadecanoyl-sn-glycerol 3-phosphate → 1,2-Diacyl-sn-glycerol (dioctadecanoyl, n-C18:0) + Phosphate | periplasm | - | - | -
Phosphatidylglycerol phosphate phosphatase (periplasm, n-C18:1) | H2O + Phosphatidylglycerophosphate (dioctadec-11-enoyl, n-C18:1) → Phosphatidylglycerol (dioctadec-11-enoyl, n-C18:1) + Phosphate | periplasm | 3.1.3.27 | - | -
Phospholipase A1 (phosphatidylglycerol, n-C18:1) (periplasm) | H2O + Phosphatidylglycerol (dioctadec-11-enoyl, n-C18:1) → 2-Acyl-sn-glycero-3-phosphoglycerol (n-C18:1) + H+ + Octadecenoate (n-C18:1) | periplasm | - | - | -
Phospholipase A1 (phosphatidylethanolamine, n-C12:0) (periplasm) | H2O + Phosphatidylethanolamine (didodecanoyl, n-C12:0) → 2-Acyl-sn-glycero-3-phosphoethanolamine (n-C12:0) + Dodecanoate (n-C12:0) + H+ | periplasm | - | - | -
Phospholipase A1 (phosphatidylethanolamine, n-C14:1) (periplasm) | H2O + Phosphatidylethanolamine (ditetradec-7-enoyl, n-C14:1) → 2-Acyl-sn-glycero-3-phosphoethanolamine (n-C14:1) + H+ + Tetradecenoate (n-C14:1) | periplasm | - | - | -
Phospholipase A1 (phosphatidylethanolamine, n-C16:0) (periplasm) | H2O + Phosphatidylethanolamine (dihexadecanoyl, n-C16:0) → 2-Acyl-sn-glycero-3-phosphoethanolamine (n-C16:0) + H+ + Hexadecanoate (n-C16:0) | periplasm | 3.1.1.32 | - | -
Phospholipase A1 (phosphatidylethanolamine, n-C16:1) (periplasm) | H2O + Phosphatidylethanolamine (dihexadec-9enoyl, n-C16:1) → 2-Acyl-sn-glycero-3-phosphoethanolamine (n-C16:1) + H+ + Hexadecenoate (n-C16:1) | periplasm | - | - | -
Phospholipase A1 (phosphatidylethanolamine, n-C18:0) (periplasm) | H2O + Phosphatidylethanolamine (dioctadecanoyl, n-C18:0) → 2-Acyl-sn-glycero-3-phosphoethanolamine (n-C18:0) + H+ + Octadecanoate (n-C18:0) | periplasm | 3.1.1.32 | - | -
Phospholipase A1 (phosphatidylglycerol, n-C12:0) (periplasm) | H2O + Phosphatidylglycerol (didodecanoyl, n-C12:0) → 2-Acyl-sn-glycero-3-phosphoglycerol (n-C12:0) + Dodecanoate (n-C12:0) + H+ | periplasm | - | - | -
Phospholipase A2 (phosphatidate, n-C18:1) (periplasm) | H2O + 1,2-dioctadec-11-enoyl-sn-glycerol 3-phosphate → 1-octadec-11-enoyl-sn-glycerol 3-phosphate + H+ + Octadecenoate (n-C18:1) | periplasm | - | - | -
Lysophospholipase L1 (2-acylglycerophosphotidate, n-C18:1) (periplasm) | 1-octadec-11-enoyl-sn-glycerol 3-phosphate + H2O → Glycerol 3-phosphate + H+ + Octadecenoate (n-C18:1) | periplasm | - | - | -
Phospholipase A2 (phosphatidylethanolamine, n-C14:0) (periplasm) | H2O + Phosphatidylethanolamine (ditetradecanoyl, n-C14:0) → 1-Acyl-sn-glycero-3-phosphoethanolamine (n-C14:0) + H+ + Tetradecanoate (n-C14:0) | periplasm | - | - | -
Lysophospholipase L1 (2-acylglycerophosphoethanolamine, n-C14:0) (periplasm) | 1-Acyl-sn-glycero-3-phosphoethanolamine (n-C14:0) + H2O → Sn-Glycero-3-phosphoethanolamine + H+ + Tetradecanoate (n-C14:0) | periplasm | - | - | -

Subsystem: Glycerophospholipid metabolism